Organism: Natronobacterium lacisalsi AJ5. Proteins placed by automatic annotation (unreviewed entries).

Sub-pathway: heme O from protoheme
Step 1 of 1: heme o synthase (EC 2.5.1.141). Genes: ctaB (C445_10302, M0LKI1), ctaB (C445_04383, M0LUM5)
  heme b + (2E,6E)-farnesyl diphosphate + H2O = Fe(II)-heme o + diphosphate [RHEA:28070]

Pathway: heme O biosynthesis (porphyrin-containing compound metabolism) in Natronobacterium lacisalsi AJ5.
